EMBL GEMs Pedobacter insulae DSM 18684: Nucleotide Metabolism
Organism: Pedobacter insulae DSM 18684
4 reactions and 4 genes.
The model file names no subsystems; reactions are grouped by the subsystem or pathway that their identifiers have in BiGG, VMH, KEGG or MetaCyc, so a group may be only a fragment of its pathway.

- AMP + Inorganic triphosphate ⇌ ADP + Diphosphate in the cytosol. Adenylate kinase (Inorganic triphosphate) (EC 2.7.4.3), encoded by WP_090992966.1.
- CMP + H+ + H2O → Ammonium + UMP in the cytosol. CMP deaminase (EC 3.5.4.12), encoded by WP_090994060.1.
- ATP + Ammonium + UTP → ADP + CTP + 2 H+ + Phosphate in the cytosol. CTP synthase  NH3 (EC 6.3.4.2), encoded by WP_090997877.1.
- H+ + H2O + 5-Methylcytosine ⇌ Ammonium + Thymine in the cytosol. 5-Methylcytosine aminohydrolase (EC 3.5.4.1), encoded by WP_090993381.1.

Genes: WP_090992966.1, WP_090994060.1, WP_090997877.1, WP_090993381.1